Wnt signaling pathway - Gambusia affinis (western mosquitofish)
KEGG pathway gaf04310
Organism: Gambusia affinis (western mosquitofish) (Eukaryotes > Animals > Fishes > other Teleostei)
Genes are placed on KEGG's reference pathway by orthology. The organism may not use every step.
Class: Environmental Information Processing > Signal transduction

Interactions and regulation (reference wiring, genes placed by orthology)
  Key: -> activation, -| inhibition, => induced expression, =| repressed expression, --- binding, -+- dissociation, ..> indirect effect, -/- lost interaction, ... state change.
  rspo1 group (rspo1, rspo2, rspo4, rspo3, 122825167 [RSPO3]) is linked to lgr4 group (lgr4, lgr6, 122826522 [LGR5], 122828589 [LGR6]) (relation type not given)
  rspo1 group -| 122845231 [RNF43]; znrf3
  znrf3 -| fzd3a group (fzd3a, fzd4, fzd8a, fzd5, fzd1, fzd10, fzd9b, 122819318 [FZD3], 122841632 [FZD5_8], 122830496 [FZD6], 122824418 [FZD1_7], 122839310 [FZD1_7])
  fzd3a group ..> dvl2/122839466 [DVL]
  dvl2/122839466 [DVL] -| gsk3ba
  dvl2/122839466 [DVL] --- csnk2a2a group (csnk2a2a, csnk2a2b, csnk2b, 122831394 [CSNK2A], 122833524 [CSNK2A], 122831402 [CSNK2B])
  gsk3ba --- 122830892 [FRAT2]
  gsk3ba -| ctnnb1/122843564 [CTNNB1] (phosphorylation)
  122830892 [FRAT2] --- dvl2/122839466 [DVL]
  ctnnb1/122843564 [CTNNB1] -> tcf7 group (tcf7, tcf7l1b, tcf7l2, lef1, 122820847 [TCF7], 122847224 [TCF7L1])
  tcf7 group => myca/mych/122841724 [MYC]; june/jun/122841430 [JUN]; ccnd1 group (ccnd1, ccndx, ccnd2b, ccnd2a, ccnd3); ppardb
  122845231 [RNF43] -| fzd3a group
  122832196 [PORCN]/122837021 [PORCN] -> wnt2 group (wnt2, wnt3, wnt3a, wnt4b, wnt4, wnt5b, wnt5a, wnt6b, wnt7ba, wnt7ab, wnt7aa, wnt7bb, wnt8b, wnt9b, wnt9a, wnt10b, wnt10a, wnt11, wnt16, wnt1)
  wnt2 group -> fzd3a group; lrp6/lrp5
  lrp6/lrp5 --- fzd3a group
  dand5 -| wnt2 group
  notum1a/notum2/notum1b -| wnt2 group
  serpinf1 -| lrp6/lrp5
  sfrp1a group (sfrp1a, sfrp2, sfrp2l, frzb, sfrp5) -| wnt2 group; fzd3a group
  cxxc4/122820820 [IDAX] -| dvl2/122839466 [DVL]
  prkacaa group (prkacaa, prkacba, prkacbb, 122829699 [PKA]) --- psen1
  prkacaa group -| gsk3ba
  prkacaa group phosphorylates ctnnb1/122843564 [CTNNB1]
  psen1 -> ctnnb1/122843564 [CTNNB1]
  csnk1a1 --- axin1 group (axin1, 122830364 [AXIN1], 122821761 [AXIN2], 122830009 [AXIN2]); ctnnb1/122843564 [CTNNB1]
  axin1 group --- csnk1e/122822171 [CSNK1E]/122829335 [CSNK1E]; dvl2/122839466 [DVL]; gsk3ba; apc/apc2; ctnnb1/122843564 [CTNNB1]
  apc/apc2 --- ctnnb1/122843564 [CTNNB1]; dvl2/122839466 [DVL]
  lzts2a/122823095 [LZTS2] -| ctnnb1/122843564 [CTNNB1]
  map3k7/122846497 [MAP3K7] phosphorylates nlk1/nlk2
  nlk1/nlk2 -| tcf7 group (phosphorylation)
  sirt1 -| ctnnb1/122843564 [CTNNB1]
  chd8 -| ctnnb1/122843564 [CTNNB1]
  ruvbl1 --- tcf7 group; ctnnb1/122843564 [CTNNB1]
  smad4a/122828777 [SMAD4]/122830878 [SMAD4] -> tcf7 group
  ep300b group (ep300b, crebbpb, ep300a, crebbpa) --- tcf7 group
  sost -| lrp6/lrp5
  bambia -> lrp6/lrp5; fzd3a group (binding/association)
  bambia -> dvl2/122839466 [DVL]
  apcdd1l/122840869 [APCDD1] -| wnt2 group; lrp6/lrp5
  nkd1/nkd2b -> dvl2/122839466 [DVL]
  nkd1/nkd2b -| dvl2/122839466 [DVL]
  dvl2/122839466 [DVL] ..> rac2 group (rac2, rac3b, 122822057 [RAC1], 122823718 [RAC1], 122823719 [RAC1], 122823720 [RAC1], 122823722 [RAC1])
  dvl2/122839466 [DVL] --- vangl2/122827298 [VANGL]/122840064 [VANGL]; prickle1b group (prickle1b, prickle3, prickle2b, prickle1a, 122838884 [PRICKLE])
  prickle1b group --- vangl2/122827298 [VANGL]/122840064 [VANGL]
  rac2 group -> mapk8b group (mapk8b, mapk9, mapk8a, mapk10)
  senp2 -| dvl2/122839466 [DVL]
  tp53 ..> siah1
  siah1 --- cacybp; ctnnb1/122843564 [CTNNB1]
  cacybp --- skp1
  skp1 --- tbl1xr1a/tbl1x/122840611 [TBL1]
  tbl1xr1a/tbl1x/122840611 [TBL1] --- apc/apc2
  tbl1xr1a/tbl1x/122840611 [TBL1] ubiquitinates ctnnb1/122843564 [CTNNB1]
  apc/apc2 --- skp1
  fbxw11a ubiquitinates ctnnb1/122843564 [CTNNB1]
  fbxw11a --- skp1
  skp1 --- 122824392 [CUL1]
  122824392 [CUL1] --- rbx1
  ctnnbip1/122836777 [ICAT] -| ctnnb1/122843564 [CTNNB1]
  sox17 -| tcf7 group
  122823786 [CTBP] group (122823786 [CTBP], 122836832 [CTBP], 122837405 [CTBP], 122842676 [CTBP]) -| tcf7 group
  tle3a -| tcf7 group
  ctnnd2a/ctnnd2b -| tcf7 group
  rhoab group (rhoab, 122822611 [RHOA], 122828136 [RHOA], 122828194 [RHOA], 122829940 [RHOA], 122833810 [RHOA], 122834583 [RHOA]) ..> mapk8b group
  rhoab group -+- daam2/122825833 [DAAM]/122846525 [DAAM]
  rhoab group -> rock2a/122825782 [ROCK2]
  daam2/122825833 [DAAM]/122846525 [DAAM] --- dvl2/122839466 [DVL]
  wnt11 -> fzd3a group
  fzd3a group --- gpc4; ror1; ryk
  invs --- dvl2/122839466 [DVL]
  wnt5b/wnt5a -> fzd3a group
  fzd3a group ..> plcb3 group (plcb3, plcb1l, plcb2, 122825001 [PLCB], 122842723 [PLCB])
  plcb3 group is linked to camk2b2 group (camk2b2, camk2d1, camk2b1, camk2d2, camk2g2, camk2a, 122823381 [CAMK2]), ppp3cca group (ppp3cca, ppp3cb, ppp3ca, ppp3ccb, 122820286 [PPP3C], 122842443 [PPP3R]) and prkcab group (prkcab, prkcaa, prkcbb, prkcg, 122829859 [PRKCB]) via Calcium cation
  ppp3cca group dephosphorylates nfatc1 group (nfatc1, nfatc2a, nfatc3a, nfatc4, 122831773 [NFATC1], 122833416 [NFATC2], 122835198 [NFATC3])

Genes
  122832196: protein-serine O-palmitoleoyltransferase porcupine-like isoform X1 [K00181; EC 2.3.1.250]
  122837021: protein-serine O-palmitoleoyltransferase porcupine-like [K00181; EC 2.3.1.250]
  wnt2 (122836076): protein Wnt-2 [K00182]
  wnt3 (122822873): wingless-type MMTV integration site family, member 3 [K00312]
  wnt3a (122841527): wingless-type MMTV integration site family, member 3 [K00312]
  wnt4b (122830999): wingless-type MMTV integration site family, member 4 [K00408]
  wnt4 (122834157): wingless-type MMTV integration site family, member 4 [K00408]
  wnt5b (122826361): wingless-type MMTV integration site family, member 5 [K00444]
  wnt5a (122844395): wingless-type MMTV integration site family, member 5 [K00444]
  wnt6b (122840212): wingless-type MMTV integration site family, member 6 [K00445]
  wnt7ba (122826718): wingless-type MMTV integration site family, member 7 [K00572]
  wnt7ab (122829202): wingless-type MMTV integration site family, member 7 [K00572]
  wnt7aa (122834144): wingless-type MMTV integration site family, member 7 [K00572]
  wnt7bb (122835667): wingless-type MMTV integration site family, member 7 [K00572]
  wnt8b (122843017): protein Wnt-8b [K00714]
  wnt9b (122821468): wingless-type MMTV integration site family, member 9 [K01064]
  wnt9a (122841420): wingless-type MMTV integration site family, member 9 [K01064]
  wnt10b (122828549): wingless-type MMTV integration site family, member 10 [K01357]
  wnt10a (122840103): wingless-type MMTV integration site family, member 10 [K01357]
  wnt11 (122845170): wingless-type MMTV integration site family, member 11 [K01384]
  wnt16 (122826483): wingless-type MMTV integration site family, member 16 [K01558]
  dand5 (122829958): cerberus 1 [K01645]
  apc (122819412): adenomatous polyposis coli protein isoform X1 [K02085]
  apc2 (122838538): adenomatous polyposis coli protein 2 [K02085]
  ctnnb1 (122831573): catenin beta 1 [K02105]
  122843564: catenin beta 1 [K02105]
  axin1 (122821495): axin-1 [K02157]
  122830364: axin-1-like isoform X1 [K02157]
  sfrp1a (122828375): secreted frizzled-related protein 1 [K02166]
  sfrp2 (122830041): secreted frizzled-related protein 2 [K02176]
  sfrp2l (122833323): secreted frizzled-related protein 2 [K02176]
  sfrp5 (122842038): secreted frizzled-related protein 5 [K02222]
  122819318: frizzled-3-like isoform X1 [K02329]
  fzd3a (122825363): frizzled-3a [K02329]
  dvl2 (122820355): segment polarity protein dishevelled homolog DVL-2 [K02353]
  122839466: segment polarity protein dishevelled homolog DVL-1-like isoform X1 [K02353]
  fzd4 (122832106): frizzled-4 [K02354]
  fzd8a (122824354): frizzled-8a [K02375]
  fzd5 (122840451): frizzled-5 isoform X1 [K02375]
  122841632: frizzled-8-like [K02375]
  122830496: frizzled-6-like [K02376]
  122824418: frizzled-7-A-like [K02432]
  fzd1 (122831504): frizzled-1 [K02432]
  122839310: frizzled-7-A-like [K02432]
  122820847: transcription factor 7-like 1 isoform X1 [K02620]
  tcf7 (122844686): transcription factor 7 isoform X1 [K02620]
  prkcab (122822576): protein kinase C alpha type isoform X1 [K02677; EC 2.7.11.13]
  prkcaa (122829343): protein kinase C, alpha, a isoform X1 [K02677; EC 2.7.11.13]
  fzd10 (122828109): frizzled-10 [K02842]
  fzd9b (122832959): frizzled-9b [K02842]
  lrp6 (122826515): low-density lipoprotein receptor-related protein 6 [K03068]
  lrp5 (122835223): low-density lipoprotein receptor-related protein 5 [K03068]
  gsk3ba (122839429): glycogen synthase kinase-3 beta isoform X1 [K03083; EC 2.7.11.26]
  skp1 (122844692): S-phase kinase-associated protein 1 [K03094]
  122830892: frequently rearranged in advanced T-cell lymphomas 2 [K03096]
  csnk2a2a (122824576): casein kinase 2, alpha prime polypeptide a [K03097; EC 2.7.11.1]
  122831394: casein kinase II subunit alpha [K03097; EC 2.7.11.1]
  122833524: casein kinase II subunit alpha-like isoform X1 [K03097; EC 2.7.11.1]
  csnk2a2b (122835886): casein kinase II subunit alpha' isoform X1 [K03097; EC 2.7.11.1]
  122831402: casein kinase II subunit beta-like [K03115]
  csnk2b (122843399): casein kinase II subunit beta [K03115]
  wnt1 (122828579): wingless-type MMTV integration site family, member 1 [K03209]
  nkd1 (122820797): naked cuticle [K03213]
  nkd2b (122831464): naked cuticle [K03213]
  122820820: CXXC-type zinc finger protein 5-like [K03344]
  cxxc4 (122830058): CXXC-type zinc finger protein 4 [K03344]
  senp2 (122846267): sentrin-specific protease 2 [K03345; EC 3.4.22.68]
  122824392: cullin-1 [K03347]
  fbxw11a (122836598): F-box and WD repeat domain-containing 11-A isoform X1 [K03362]
  rbx1 (122822198): E3 ubiquitin-protein ligase RBX1 [K03868; EC 2.3.2.32]
  122826522: leucine-rich repeat-containing G-protein coupled receptor 5A-like isoform X1 [K04308]
  lgr4 (122822246): leucine-rich repeat-containing G-protein coupled receptor 4 [K04309]
  prkacaa (122821901): protein kinase, cAMP-dependent, catalytic, alpha, genome duplicate a isoform X1 [K04345; EC 2.7.11.11]
  122829699: cAMP-dependent protein kinase catalytic subunit alpha [K04345; EC 2.7.11.11]
  prkacba (122838694): protein kinase, cAMP-dependent, catalytic, beta a isoform X1 [K04345; EC 2.7.11.11]
  prkacbb (122841257): protein kinase, cAMP-dependent, catalytic, beta b isoform X1 [K04345; EC 2.7.11.11]
  122820286: serine/threonine-protein phosphatase 2B catalytic subunit alpha isoform isoform X1 [K04348; EC 3.1.3.16]
  ppp3cca (122827762): protein phosphatase 3, catalytic subunit, gamma isozyme, a isoform X1 [K04348; EC 3.1.3.16]
  ppp3cb (122837238): serine/threonine-protein phosphatase 2B catalytic subunit beta isoform isoform X1 [K04348; EC 3.1.3.16]
  ppp3ca (122844443): serine/threonine-protein phosphatase 2B catalytic subunit alpha isoform isoform X1 [K04348; EC 3.1.3.16]
  ppp3ccb (122847231): protein phosphatase 3, catalytic subunit, gamma isozyme, b isoform X1 [K04348; EC 3.1.3.16]
  myca (122824063): transcriptional regulator Myc-A isoform X1 [K04377]
  mych (122834505): myelocytomatosis oncogene homolog [K04377]
  122841724: transcriptional regulator Myc-B-like [K04377]
  122821761: axin-2-like [K04385]
  122830009: axin-2-like isoform X1 [K04385]
  122822057: ras-related C3 botulinum toxin substrate 1 [K04392]
  122823718: rho-related protein rac1A-like isoform X1 [K04392]
  122823719: ras-related C3 botulinum toxin substrate 1-like [K04392]
  122823720: ras-related C3 botulinum toxin substrate 1-like [K04392]
  122823722: ras-related C3 botulinum toxin substrate 1-like [K04392]
  map3k7 (122825699): mitogen-activated protein kinase kinase kinase 7 isoform X1 [K04427; EC 2.7.11.25]
  122846497: mitogen-activated protein kinase kinase kinase 7-like isoform X1 [K04427; EC 2.7.11.25]
  mapk8b (122823403): mitogen-activated protein kinase 8 isoform X1 [K04440; EC 2.7.11.24]
  mapk9 (122836543): mitogen-activated protein kinase 9 isoform X1 [K04440; EC 2.7.11.24]
  mapk8a (122842229): mitogen-activated protein kinase 8 isoform X1 [K04440; EC 2.7.11.24]
  mapk10 (122846859): mitogen-activated protein kinase 10 isoform X1 [K04440; EC 2.7.11.24]
  122831773: nuclear factor of activated T-cells, cytoplasmic 1-like isoform X1 [K04446]
  nfatc1 (122843587): nuclear factor of activated T-cells, cytoplasmic 1 [K04446]
  june (122819303): junE proto-oncogene, AP-1 transcription factor subunit [K04448]
  jun (122839073): transcription factor AP-1 [K04448]
  122841430: transcription factor AP-1-like [K04448]
  tp53 (122819959): cellular tumor antigen p53 [K04451]
  nlk1 (122821642): nemo-like kinase, type 1 [K04468; EC 2.7.11.24]
  nlk2 (122832541): serine/threonine-protein kinase NLK isoform X1 [K04468; EC 2.7.11.24]
  tcf7l1b (122828060): transcription factor 7-like 1-B isoform X1 [K04490]
  122847224: transcription factor 7-like 1-A isoform X1 [K04490]
  tcf7l2 (122822874): transcription factor 7-like 2 isoform X1 [K04491]
  lef1 (122829090): lymphoid enhancer-binding factor 1 isoform X1 [K04492]
  ctnnbip1 (122834379): beta-catenin-interacting protein 1 (inhibitor of beta-catenin and Tcf-4) [K04493]
  122836777: beta-catenin-interacting protein 1 (inhibitor of beta-catenin and Tcf-4) [K04493]
  chd8 (122840719): chromodomain-helicase-DNA-binding protein 8 isoform X1 [K04494; EC 5.6.2.-]
  sox17 (122824071): transcription factor SOX-17 [K04495]
  122823786: uncharacterized protein LOC122823786 isoform X1 [K04496; EC 1.1.1.428]
  122836832: C-terminal-binding protein 1 isoform X1 [K04496; EC 1.1.1.428]
  122837405: C-terminal-binding protein 1 isoform X1 [K04496; EC 1.1.1.428]
  122842676: C-terminal-binding protein 2-like isoform X1 [K04496; EC 1.1.1.428]
  tle3a (122835552): transducin-like enhancer protein 3-A isoform X1 [K04497]
  ep300b (122822199): histone acetyltransferase p300 isoform X1 [K04498; EC 2.3.1.48]
  crebbpb (122822556): CREB binding protein b isoform X1 [K04498; EC 2.3.1.48]
  ep300a (122823185): histone acetyltransferase p300 isoform X1 [K04498; EC 2.3.1.48]
  crebbpa (122829730): CREB-binding protein isoform X1 [K04498; EC 2.3.1.48]
  ruvbl1 (122834703): ruvB-like 1 [K04499; EC 5.6.2.4]
  smad4a (122819501): mothers against decapentaplegic homolog 4a isoform X1 [K04501]
  122828777: LOW QUALITY PROTEIN: mothers against decapentaplegic homolog 4-like [K04501]
  122830878: mothers against decapentaplegic homolog 4-like [K04501]
  ccnd1 (122819633): G1/S-specific cyclin-D1 [K04503]
  ppardb (122837396): peroxisome proliferator-activated receptor delta b [K04504]
  psen1 (122846120): presenilin-1 isoform X1 [K04505; EC 3.4.23.-]
  siah1 (122836140): E3 ubiquitin-protein ligase Siah1 isoform X1 [K04506; EC 2.3.2.27]
  cacybp (122840961): calcyclin binding protein [K04507]
  tbl1xr1a (122837977): F-box-like\/WD repeat-containing protein TBL1XR1a [K04508]
  tbl1x (122839625): F-box-like\/WD repeat-containing protein TBL1X isoform X1 [K04508]
  122840611: F-box-like\/WD repeat-containing protein TBL1XR1 [K04508]
  vangl2 (122819854): vang-like protein 2 isoform X1 [K04510]
  122827298: vang-like protein 1 [K04510]
  122840064: vang-like protein 1 [K04510]
  prickle1b (122826577): prickle [K04511]
  prickle3 (122833165): prickle [K04511]
  prickle2b (122834346): prickle [K04511]
  prickle1a (122835255): prickle [K04511]
  122838884: prickle [K04511]
  122825833: disheveled-associated activator of morphogenesis 1-like isoform X1 [K04512]
  daam2 (122845623): disheveled-associated activator of morphogenesis 2 isoform X1 [K04512]
  122846525: disheveled-associated activator of morphogenesis 1-like [K04512]
  122822611: rho-related GTP-binding protein RhoA-C [K04513]
  122828136: rho-related GTP-binding protein RhoA-D isoform X1 [K04513]
  122828194: rho-related GTP-binding protein RhoA-D-like [K04513]
  122829940: rho-related GTP-binding protein RhoA-C-like [K04513]
  rhoab (122832847): rho-related GTP-binding protein RhoA-B [K04513]
  122833810: rho-related GTP-binding protein RhoA-D-like [K04513]
  122834583: transforming protein RhoA [K04513]
  camk2b2 (122819288): calcium/calmodulin-dependent protein kinase type II subunit beta isoform X1 [K04515; EC 2.7.11.17]
  camk2d1 (122819998): calcium/calmodulin-dependent protein kinase type II delta 1 chain isoform X1 [K04515; EC 2.7.11.17]
  122823381: calcium/calmodulin-dependent protein kinase type II subunit gamma isoform X1 [K04515; EC 2.7.11.17]
  camk2b1 (122828221): calcium/calmodulin-dependent protein kinase (CaM kinase) II beta 1 isoform X1 [K04515; EC 2.7.11.17]
  camk2d2 (122828909): calcium/calmodulin-dependent protein kinase type II delta 2 chain isoform X1 [K04515; EC 2.7.11.17]
  camk2g2 (122842113): calcium/calmodulin-dependent protein kinase type II subunit gamma isoform X1 [K04515; EC 2.7.11.17]
  camk2a (122844803): calcium/calmodulin-dependent protein kinase type II subunit alpha [K04515; EC 2.7.11.17]
  celsr1a (122826683): cadherin EGF LAG seven-pass G-type receptor 1 isoform X1 [K04600]
  celsr2 (122834611): cadherin EGF LAG seven-pass G-type receptor 2 isoform X1 [K04601]
  celsr3 (122845429): LOW QUALITY PROTEIN: cadherin EGF LAG seven-pass G-type receptor 3 [K04602]
  ror1 (122838430): inactive tyrosine-protein kinase transmembrane receptor ROR1 [K05122; EC 2.7.10.1]
  ryk (122838196): tyrosine-protein kinase RYK isoform X1 [K05128; EC 2.7.10.1]
  plcb3 (122820302): 1-phosphatidylinositol 4,5-bisphosphate phosphodiesterase beta-3 [K05858; EC 3.1.4.11]
  122825001: 1-phosphatidylinositol 4,5-bisphosphate phosphodiesterase beta-4-like isoform X1 [K05858; EC 3.1.4.11]
  plcb1l (122825010): 1-phosphatidylinositol 4,5-bisphosphate phosphodiesterase beta-1 [K05858; EC 3.1.4.11]
  122842723: 1-phosphatidylinositol 4,5-bisphosphate phosphodiesterase beta-1-like [K05858; EC 3.1.4.11]
  plcb2 (122846559): 1-phosphatidylinositol 4,5-bisphosphate phosphodiesterase beta-2 [K05858; EC 3.1.4.11]
  122842443: calcineurin subunit B type 1 [K06268]
  rac2 (122830335): ras-related C3 botulinum toxin substrate 2 [K07860]
  rac3b (122822891): ras-related C3 botulinum toxin substrate 3b isoform X1 [K07861]
  gpc4 (122837244): glypican 4 [K08110]
  lgr6 (122827967): leucine-rich repeat-containing G-protein coupled receptor 6 [K08399]
  122828589: LOW QUALITY PROTEIN: leucine-rich repeat-containing G-protein coupled receptor 6-like [K08399]
  csnk1a1 (122836848): casein kinase I isoform X1 [K08957; EC 2.7.11.1]
  122822171: casein kinase I [K08960; EC 2.7.11.1]
  csnk1e (122822823): casein kinase I [K08960; EC 2.7.11.1]
  122829335: casein kinase I-like [K08960; EC 2.7.11.1]
  ccndx (122822608): G1/S-specific cyclin-D2 [K10151]
  ccnd2b (122826211): G1/S-specific cyclin-D2 [K10151]
  ccnd2a (122835109): G1/S-specific cyclin-D2 [K10151]
  ccnd3 (122834614): G1/S-specific cyclin-D3 [K10152]
  bambia (122824153): BMP and activin membrane-bound inhibitor [K10162]
  sirt1 (122842255): NAD-dependent protein deacetylase sirtuin-1 [K11411; EC 2.3.1.286]
  122845231: E3 ubiquitin-protein ligase RNF43 [K15694; EC 2.3.2.27]
  znrf3 (122828668): E3 ubiquitin-protein ligase znrf3 isoform X1 [K16273; EC 2.3.2.27]
  sost (122823438): sclerostin [K16834]
  nfatc2a (122833174): nuclear factor of activated T-cells, cytoplasmic 2 isoform X1 [K17332]
  122833416: nuclear factor of activated T-cells, cytoplasmic 2-like [K17332]
  nfatc3a (122825085): nuclear factor of activated T-cells, cytoplasmic 3 isoform X1 [K17333]
  122835198: nuclear factor of activated T-cells, cytoplasmic 3-like [K17333]
  nfatc4 (122840921): nuclear factor of activated T-cells, cytoplasmic 4 isoform X1 [K17334]
  122825782: rho-associated protein kinase 2-like isoform X1 [K17388; EC 2.7.11.39]
  rock2a (122846660): rho-associated protein kinase 2 [K17388; EC 2.7.11.39]
  rspo1 (122831691): R-spondin 1 [K19471]
  serpinf1 (122845103): pigment epithelium-derived factor [K19614]
  invs (122831604): inversin [K19626]
  prkcbb (122822281): protein kinase C beta type isoform X1 [K19662; EC 2.7.11.13]
  122829859: protein kinase C beta type-like isoform X1 [K19662; EC 2.7.11.13]
  prkcg (122830524): protein kinase C gamma type isoform X1 [K19663; EC 2.7.11.13]
  notum1a (122822051): palmitoleoyl-protein carboxylesterase notum1a [K19882; EC 3.1.1.98]
  notum2 (122829256): carboxylesterase notum2 [K19882; EC 3.1.1.98]
  notum1b (122829596): inactive palmitoleoyl-protein carboxylesterase notum1b [K19882; EC 3.1.1.98]
  ankrd6b (122824871): ankyrin repeat domain-containing protein 6b isoform X1 [K21435]
  ankrd6a (122845975): ankyrin repeat domain-containing protein 6 isoform X1 [K21435]
  ccn4a (122843568): cellular communication network factor 4a [K22471]
  rspo2 (122831767): R-spondin 2 [K23097]
  rspo4 (122833856): R-spondin 2 [K23097]
  122825167: R-spondin 3 [K23098]
  rspo3 (122831585): R-spondin 3 [K23098]
  cby1 (122822815): protein chibby 1 [K23402]
  ctnnd2a (122824284): catenin delta-2 [K23491]
  ctnnd2b (122841531): catenin delta-2 [K23491]
  smad3b (122835161): mothers against decapentaplegic homolog 3b [K23605]
  122841641: mothers against decapentaplegic homolog 3 [K23605]
  frzb (122840119): secreted frizzled-related protein 3 [K25481]
  ccdc88c (122845722): protein Daple [K25811]
  apcdd1l (122834549): protein APCDD1 [K25812]
  122840869: protein APCDD1 [K25812]
  122823095: leucine zipper putative tumor suppressor 2 [K26471]
  lzts2a (122843042): leucine zipper putative tumor suppressor 2 [K26471]
